EMBL GEMs Pseudoruegeria sabulilitoris GJMS 35: Purine and Pyrimidine Biosynthesis
Organism: Pseudoruegeria sabulilitoris GJMS 35
21 reactions and 21 genes.
The model file names no subsystems; reactions are grouped by the subsystem or pathway that their identifiers have in BiGG, VMH, KEGG or MetaCyc, so a group may be only a fragment of its pathway.

1. Adenylosuccinate synthase, EC 6.3.4.4
   L-Aspartate + GTP + IMP -> N6-(1,2-Dicarboxyethyl)-AMP + GDP + 2 H+ + Phosphate  (cytosol)
   Genes: WP_068312109.1

2. Adenylsuccinate lyase, EC 4.3.2.2
   N6-(1,2-Dicarboxyethyl)-AMP <-> AMP + Fumarate  (cytosol)
   Genes: WP_068315049.1

3. Adenylosuccinate lyase, EC 4.3.2.2
   (S)-2-[5-Amino-1-(5-phospho-D-ribosyl)imidazole-4-carboxamido]succinate <-> 5-Amino-1-(5-Phospho-D-ribosyl)imidazole-4-carboxamide + Fumarate  (cytosol)
   Genes: WP_068315049.1

4. Phosphoribosylaminoimidazolecarboxamide formyltransferase, EC 2.1.2.3
   10-Formyltetrahydrofolate + 5-Amino-1-(5-Phospho-D-ribosyl)imidazole-4-carboxamide <-> 5-Formamido-1-(5-phospho-D-ribosyl)imidazole-4-carboxamide + 5,6,7,8-Tetrahydrofolate  (cytosol)
   Genes: WP_068313119.1

5. IMP cyclohydrolase, EC 3.5.4.10
   H2O + IMP <-> 5-Formamido-1-(5-phospho-D-ribosyl)imidazole-4-carboxamide  (cytosol)
   Genes: WP_068313119.1

6. Phosphoribosylglycinamide formyltransferase, EC 2.1.2.2
   10-Formyltetrahydrofolate + N1-(5-Phospho-D-ribosyl)glycinamide <-> N2-Formyl-N1-(5-phospho-D-ribosyl)glycinamide + H+ + 5,6,7,8-Tetrahydrofolate  (cytosol)
   Genes: WP_068318240.1 or WP_082738952.1

7. Phosphoribosylformylglycinamidine synthase, EC 6.3.5.3
   ATP + N2-Formyl-N1-(5-phospho-D-ribosyl)glycinamide + L-Glutamine + H2O -> ADP + 2-(Formamido)-N1-(5-phospho-D-ribosyl)acetamidine + L-Glutamate + H+ + Phosphate  (cytosol)
   Genes: WP_068310609.1

8. Phosphoribosylaminoimidazole synthase, EC 6.3.3.1
   ATP + 2-(Formamido)-N1-(5-phospho-D-ribosyl)acetamidine -> ADP + 5-amino-1-(5-phospho-D-ribosyl)imidazole + 2 H+ + Phosphate  (cytosol)
   Genes: WP_068309476.1

9. Aspartate carbamoyltransferase, EC 2.1.3.2
   L-Aspartate + Carbamoyl phosphate -> N-Carbamoyl-L-aspartate + H+ + Phosphate  (cytosol)
   Genes: WP_068307768.1

10. Dihydroorotase, EC 3.5.2.3
   (S)-Dihydroorotate + H2O <-> N-Carbamoyl-L-aspartate + H+  (cytosol)
   Genes: WP_068307771.1 or WP_068313703.1 or WP_082739172.1

11. CTP synthase (glutamine), EC 6.3.4.2
   ATP + L-Glutamine + H2O + UTP -> ADP + CTP + L-Glutamate + 2 H+ + Phosphate  (cytosol)
   Genes: WP_068312103.1

12. Dihydoorotic acid dehydrogenase (quinone8)
   (S)-Dihydroorotate + Ubiquinone-8 -> Orotate + Ubiquinol-8  (cytosol)

13. Orotate phosphoribosyltransferase, EC 2.4.2.10
   Orotidine 5'-phosphate + Diphosphate <-> Orotate + 5-Phospho-alpha-D-ribose 1-diphosphate  (cytosol)
   Genes: WP_068313700.1

14. Glutamine phosphoribosyldiphosphate amidotransferase, EC 2.4.2.14
   L-Glutamine + H2O + 5-Phospho-alpha-D-ribose 1-diphosphate -> L-Glutamate + Diphosphate + 5-Phospho-beta-D-ribosylamine  (cytosol)
   Genes: WP_068309390.1

15. Phosphoribosylglycinamide synthase, EC 6.3.4.13
   ATP + Glycine + 5-Phospho-beta-D-ribosylamine <-> ADP + N1-(5-Phospho-D-ribosyl)glycinamide + H+ + Phosphate  (cytosol)
   Genes: WP_068309476.1 or WP_068310831.1

16. GAR transformylase-T, EC 2.1.2.-
   ATP + Formate + N1-(5-Phospho-D-ribosyl)glycinamide -> ADP + N2-Formyl-N1-(5-phospho-D-ribosyl)glycinamide + H+ + Phosphate  (cytosol)
   Genes: WP_068318240.1

17. IMP dehydrogenase, EC 1.1.1.205
   H2O + IMP + Nicotinamide adenine dinucleotide -> H+ + Nicotinamide adenine dinucleotide - reduced + Xanthosine 5'-phosphate  (cytosol)
   Genes: WP_068309639.1 or WP_068315015.1

18. GMP synthase, EC 6.3.5.2
   ATP + Ammonium + Xanthosine 5'-phosphate -> AMP + GMP + 2 H+ + Diphosphate  (cytosol)
   Genes: WP_068308878.1

19. GMP synthase, EC 6.3.5.2
   ATP + L-Glutamine + H2O + Xanthosine 5'-phosphate -> AMP + L-Glutamate + GMP + 2 H+ + Diphosphate  (cytosol)
   Genes: WP_068308878.1 or WP_068309780.1

20. Orotidine-5'-phosphate decarboxylase, EC 4.1.1.23
   H+ + Orotidine 5'-phosphate -> CO2 + UMP  (cytosol)
   Genes: WP_068315723.1

21. Phosphoribosylaminoimidazolesuccinocarboxamide synthase, EC 6.3.2.6
   5-amino-1-(5-phospho-D-ribosyl)imidazole-4-carboxylate + L-Aspartate + ATP -> (S)-2-[5-Amino-1-(5-phospho-D-ribosyl)imidazole-4-carboxamido]succinate + ADP + H+ + Phosphate  (cytosol)
   Genes: WP_068309486.1

Genes: WP_068315049.1, WP_068312109.1, WP_068313119.1, WP_068307768.1, WP_068312103.1, WP_068307771.1, WP_068313703.1, WP_082739172.1, WP_068318240.1, WP_082738952.1, WP_068309390.1, WP_068308878.1, WP_068309780.1, WP_068309639.1, WP_068315015.1, WP_068315723.1, WP_068313700.1, WP_068309476.1, WP_068310831.1, WP_068309486.1, WP_068310609.1